Organism: Idiomarina fontislapidosi. Proteins placed by automatic annotation (unreviewed entries).

Sub-pathway: FAD from FMN
Step 1 of 1: FAD synthase (EC 2.7.7.2); riboflavin kinase (EC 2.7.1.26). Genes: CWE25_07930 (A0A432XYL7)
  FMN + ATP + H(+) = FAD + diphosphate [RHEA:17237]
  riboflavin + ATP = FMN + ADP + H(+) [RHEA:14357]

Pathway: FAD biosynthesis (cofactor biosynthesis) in Idiomarina fontislapidosi.
